Purine metabolism - Haloarcula marismortui ATCC 33800
KEGG pathway hsin00230
Organism: Haloarcula marismortui ATCC 33800 (Prokaryotes > Archaea > Methanobacteriota > Haloarcula)
Projected from a reference pathway through KEGG orthologs, so not all of it need apply to this organism.
Class: Metabolism > Nucleotide metabolism

De novo purine biosynthesis, PRPP + glutamine => IMP (module M00048, complete in this genome):
(1) 5-Phospho-alpha-D-ribose 1-diphosphate + L-Glutamine => 5-Phosphoribosylamine. 5-Phosphoribosylamine + Diphosphate + L-Glutamate <=> L-Glutamine + 5-Phospho-alpha-D-ribose 1-diphosphate + H2O (R01072, EC 2.4.2.14). Catalysed by amidophosphoribosyltransferase: purF (KDQ40_06275).
(2) 5-Phosphoribosylamine => 5'-Phosphoribosylglycinamide. ATP + 5-Phosphoribosylamine + Glycine <=> ADP + Orthophosphate + 5'-Phosphoribosylglycinamide (R04144, EC 6.3.4.13). Catalysed by phosphoribosylamine---glycine ligase: KDQ40_08250, purD (KDQ40_04865).
(3) 5'-Phosphoribosylglycinamide => 5'-Phosphoribosyl-N-formylglycinamide. 10-Formyltetrahydrofolate + 5'-Phosphoribosylglycinamide <=> Tetrahydrofolate + 5'-Phosphoribosyl-N-formylglycinamide (R04325, EC 2.1.2.2). Catalysed by phosphoribosylglycinamide/phosphoribosylaminoimidazolecarboxamide formyltransferase: purH (KDQ40_08835).
(4) 5'-Phosphoribosyl-N-formylglycinamide => 2-(Formamido)-N1-(5'-phosphoribosyl)acetamidine. ATP + 5'-Phosphoribosyl-N-formylglycinamide + L-Glutamine + H2O <=> ADP + Orthophosphate + 2-(Formamido)-N1-(5'-phosphoribosyl)acetamidine + L-Glutamate (R04463, EC 6.3.5.3). Catalysed by phosphoribosylformylglycinamidine synthase subunit PurS: purS (KDQ40_10960); phosphoribosylformylglycinamidine synthase subunit PurQ / glutaminase: purQ (KDQ40_10965); phosphoribosylformylglycinamidine synthase subunit PurL: purL (KDQ40_03590).
(5) 2-(Formamido)-N1-(5'-phosphoribosyl)acetamidine => Aminoimidazole ribotide. ATP + 2-(Formamido)-N1-(5'-phosphoribosyl)acetamidine <=> ADP + Orthophosphate + Aminoimidazole ribotide (R04208, EC 6.3.3.1). Catalysed by phosphoribosylformylglycinamidine cyclo-ligase: KDQ40_07520.
(6) Aminoimidazole ribotide => 5-Carboxyamino-1-(5-phospho-D-ribosyl)imidazole. ATP + Aminoimidazole ribotide + HCO3- <=> ADP + Orthophosphate + 5-Carboxyamino-1-(5-phospho-D-ribosyl)imidazole (R07404, EC 6.3.4.18). Catalysed by 5-(carboxyamino)imidazole ribonucleotide synthase: KDQ40_03370.
(7) 5-Carboxyamino-1-(5-phospho-D-ribosyl)imidazole <=> 1-(5-Phospho-D-ribosyl)-5-amino-4-imidazolecarboxylate (R07405, EC 5.4.99.18). Catalysed by 5-(carboxyamino)imidazole ribonucleotide mutase: KDQ40_03300.
(8) 1-(5-Phospho-D-ribosyl)-5-amino-4-imidazolecarboxylate <=> 1-(5'-Phosphoribosyl)-5-amino-4-(N-succinocarboxamide)-imidazole. ATP + 1-(5-Phospho-D-ribosyl)-5-amino-4-imidazolecarboxylate + L-Aspartate <=> ADP + Orthophosphate + 1-(5'-Phosphoribosyl)-5-amino-4-(N-succinocarboxamide)-imidazole (R04591, EC 6.3.2.6). Catalysed by phosphoribosylaminoimidazole-succinocarboxamide synthase: KDQ40_10930.
(9) 1-(5'-Phosphoribosyl)-5-amino-4-(N-succinocarboxamide)-imidazole <=> 1-(5'-Phosphoribosyl)-5-amino-4-imidazolecarboxamide. 1-(5'-Phosphoribosyl)-5-amino-4-(N-succinocarboxamide)-imidazole <=> Fumarate + 1-(5'-Phosphoribosyl)-5-amino-4-imidazolecarboxamide (R04559, EC 4.3.2.2). Catalysed by adenylosuccinate lyase: purB (KDQ40_08820).
(10) 1-(5'-Phosphoribosyl)-5-amino-4-imidazolecarboxamide => 1-(5'-Phosphoribosyl)-5-formamido-4-imidazolecarboxamide. 10-Formyltetrahydrofolate + 1-(5'-Phosphoribosyl)-5-amino-4-imidazolecarboxamide <=> Tetrahydrofolate + 1-(5'-Phosphoribosyl)-5-formamido-4-imidazolecarboxamide (R04560, EC 2.1.2.3). Catalysed by phosphoribosylglycinamide/phosphoribosylaminoimidazolecarboxamide formyltransferase: purH.
(11) 1-(5'-Phosphoribosyl)-5-formamido-4-imidazolecarboxamide <=> IMP. IMP + H2O <=> 1-(5'-Phosphoribosyl)-5-formamido-4-imidazolecarboxamide (R01127, EC 3.5.4.10). Catalysed by IMP cyclohydrolase: KDQ40_13885.

Adenine ribonucleotide biosynthesis, IMP => ADP,ATP (module M00049, complete in this genome):
(1) IMP => N6-(1,2-Dicarboxyethyl)-AMP. GTP + IMP + L-Aspartate <=> GDP + Orthophosphate + N6-(1,2-Dicarboxyethyl)-AMP (R01135, EC 6.3.4.4). Catalysed by adenylosuccinate synthase: KDQ40_04090.
(2) N6-(1,2-Dicarboxyethyl)-AMP => AMP. N6-(1,2-Dicarboxyethyl)-AMP <=> Fumarate + AMP (R01083, EC 4.3.2.2). Catalysed by adenylosuccinate lyase: purB.
(3) AMP <=> ADP. ATP + AMP <=> 2 ADP (R00127, EC 2.7.4.3). Catalysed by adenylate kinase: KDQ40_10595; adenylate kinase: KDQ40_07925.
(4) ADP <=> ATP. ATP + NDP <=> ADP + Nucleoside triphosphate (R00331, EC 2.7.4.6). Catalysed by nucleoside-diphosphate kinase: ndk (KDQ40_09210).

Guanine ribonucleotide biosynthesis, IMP => GDP,GTP (module M00050, partly present):
(1) IMP => Xanthosine 5'-phosphate. IMP + NAD+ + H2O <=> Xanthosine 5'-phosphate + NADH + H+ (R01130, EC 1.1.1.205). Catalysed by IMP dehydrogenase: KDQ40_20465, guaB (KDQ40_06490).
(2) Xanthosine 5'-phosphate => GMP. ATP + Xanthosine 5'-phosphate + Ammonia <=> AMP + Diphosphate + GMP (R01230, EC 6.3.5.2). Catalysed by GMP synthase (glutamine-hydrolysing): guaA (KDQ40_10055), KDQ40_13235, KDQ40_16720, KDQ40_02235. Alternatively: ATP + Xanthosine 5'-phosphate + L-Glutamine + H2O <=> AMP + Diphosphate + GMP + L-Glutamate (R01231, EC 6.3.5.2). Catalysed by GMP synthase (glutamine-hydrolysing): guaA, KDQ40_13235, KDQ40_16720, KDQ40_02235.
(3) GMP <=> GDP. Reaction R00332. No gene is listed for this step.
(4) GDP <=> GTP. ATP + GDP <=> ADP + GTP (R00330, EC 2.7.4.6). Catalysed by nucleoside-diphosphate kinase: ndk.

Deoxyribonucleotide biosynthesis, ADP/GDP/CDP/UDP => dATP/dGTP/dCTP/dUTP (module M00053, partly present):
(1) ADP => dADP. dADP + Thioredoxin disulfide + H2O <=> Thioredoxin + ADP (R02017, EC 1.17.4.1). Catalysed by ribonucleoside-diphosphate reductase alpha chain: KDQ40_02575.
(2) dADP <=> dATP. ATP + dADP <=> ADP + dATP (R01137, EC 2.7.4.6). Catalysed by nucleoside-diphosphate kinase: ndk.
(3) New starting compound: GDP => dGDP. dGDP + Thioredoxin disulfide + H2O <=> GDP + Thioredoxin (R02019, EC 1.17.4.1). Catalysed by ribonucleoside-diphosphate reductase alpha chain: KDQ40_02575.
(4) dGDP <=> dGTP. ATP + dGDP <=> ADP + dGTP (R01857, EC 2.7.4.6). Catalysed by nucleoside-diphosphate kinase: ndk.
(5) New starting compound: CDP => dCDP. dCDP + Thioredoxin disulfide + H2O <=> Thioredoxin + CDP (R02024, EC 1.17.4.1). Catalysed by ribonucleoside-diphosphate reductase alpha chain: KDQ40_02575.
(6) dCDP => dCTP. ATP + dCDP <=> ADP + dCTP (R02326, EC 2.7.4.6). Catalysed by nucleoside-diphosphate kinase: ndk.
(7) New starting compound: UDP => dUDP. dUDP + Thioredoxin disulfide + H2O <=> Thioredoxin + UDP (R02018, EC 1.17.4.1). Catalysed by ribonucleoside-diphosphate reductase alpha chain: KDQ40_02575.
(8) dUDP => dUTP. ATP + dUDP <=> ADP + dUTP (R02331, EC 2.7.4.6). Catalysed by nucleoside-diphosphate kinase: ndk.

Further reactions:
* IMP => Inosine. IMP + H2O <=> Inosine + Orthophosphate (R01126, EC 3.1.3.5). Catalysed by 5'/3'-nucleotidase: surE (KDQ40_07840); 5'-nucleotidase / UDP-sugar diphosphatase: KDQ40_05775.
* AMP => Adenosine. AMP + H2O <=> Adenosine + Orthophosphate (R00183, EC 3.1.3.5). Catalysed by 5'/3'-nucleotidase: surE; 5'-nucleotidase / UDP-sugar diphosphatase: KDQ40_05775.
* GMP => Guanosine. GMP + H2O <=> Guanosine + Orthophosphate (R01227, EC 3.1.3.5). Catalysed by 5'/3'-nucleotidase: surE; 5'-nucleotidase / UDP-sugar diphosphatase: KDQ40_05775.
* Guanosine <=> Guanine. Guanosine + Orthophosphate <=> Guanine + alpha-D-Ribose 1-phosphate (R02147, EC 2.4.2.15). Catalysed by guanosine phosphorylase: KDQ40_10225.
* D-Ribose 5-phosphate => 5-Phospho-alpha-D-ribose 1-diphosphate. ATP + D-Ribose 5-phosphate <=> AMP + 5-Phospho-alpha-D-ribose 1-diphosphate (R01049, EC 2.7.6.1). Catalysed by ribose-phosphate pyrophosphokinase: prs (KDQ40_14020).
* 1-(5'-Phosphoribosyl)-5-amino-4-imidazolecarboxamide <=> 5-Amino-4-imidazolecarboxyamide. 1-(5'-Phosphoribosyl)-5-amino-4-imidazolecarboxamide + Diphosphate <=> 5-Amino-4-imidazolecarboxyamide + 5-Phospho-alpha-D-ribose 1-diphosphate (R04378, EC 2.4.2.7). Catalysed by adenine phosphoribosyltransferase: KDQ40_09830, KDQ40_01350.
* Hypoxanthine => IMP. IMP + Diphosphate <=> Hypoxanthine + 5-Phospho-alpha-D-ribose 1-diphosphate (R01132, EC 2.4.2.8). Catalysed by hypoxanthine phosphoribosyltransferase: KDQ40_14815.
* dAMP <=> dADP. ATP + dAMP <=> ADP + dADP (R01547, EC 2.7.4.3). Catalysed by adenylate kinase: KDQ40_10595; adenylate kinase: KDQ40_07925.
* dAMP <=> Deoxyadenosine. dAMP + H2O <=> Deoxyadenosine + Orthophosphate (R02088, EC 3.1.3.5). Catalysed by 5'/3'-nucleotidase: surE; 5'-nucleotidase / UDP-sugar diphosphatase: KDQ40_05775.
* AMP <=> Adenine. AMP + Diphosphate <=> Adenine + 5-Phospho-alpha-D-ribose 1-diphosphate (R00190, EC 2.4.2.7). Catalysed by adenine phosphoribosyltransferase: KDQ40_09830, KDQ40_01350.
* Xanthine => Xanthosine 5'-phosphate. Xanthosine 5'-phosphate + Diphosphate <=> Xanthine + 5-Phospho-alpha-D-ribose 1-diphosphate (R02142, EC 2.4.2.8). Catalysed by hypoxanthine phosphoribosyltransferase: KDQ40_14815.
* Xanthosine 5'-phosphate => Xanthosine. Xanthosine 5'-phosphate + H2O <=> Xanthosine + Orthophosphate (R02719, EC 3.1.3.5). Catalysed by 5'/3'-nucleotidase: surE; 5'-nucleotidase / UDP-sugar diphosphatase: KDQ40_05775.
* Urea => HCO3- + Ammonia. Urea + 2 H2O <=> HCO3- + 2 Ammonia (R13420, EC 3.5.1.5). Catalysed by urease subunit alpha: ureC (KDQ40_20600); urease subunit beta: KDQ40_20605; urease subunit gamma: KDQ40_20595.
* ADP => P1,P4-Bis(5'-adenosyl)tetraphosphate. ADP + ATP <=> Orthophosphate + P1,P4-Bis(5'-adenosyl)tetraphosphate (R00126, EC 2.7.7.53). Catalysed by ATP adenylyltransferase: KDQ40_10275.
* ATP => 3',5'-Cyclic AMP. ATP <=> 3',5'-Cyclic AMP + Diphosphate (R00089, EC 4.6.1.1). Catalysed by adenylate cyclase, class 2: cyaB (KDQ40_04315).
* Guanine => GMP. GMP + Diphosphate <=> Guanine + 5-Phospho-alpha-D-ribose 1-diphosphate (R01229, EC 2.4.2.8). Catalysed by hypoxanthine phosphoribosyltransferase: KDQ40_14815.
* dGTP => dGMP. dGTP + H2O <=> dGMP + Diphosphate (R01855, EC 3.6.1.-). Catalysed by XTP/dITP diphosphohydrolase: KDQ40_14640.
* dGMP <=> Deoxyguanosine. dGMP + H2O <=> Deoxyguanosine + Orthophosphate (R01968, EC 3.1.3.5). Catalysed by 5'/3'-nucleotidase: surE; 5'-nucleotidase / UDP-sugar diphosphatase: KDQ40_05775.
* N6-Succino-2-amino-2'-deoxyadenylate => dZMP. N6-Succino-2-amino-2'-deoxyadenylate <=> dZMP + Fumarate (R12851, EC 4.3.2.2). Catalysed by adenylosuccinate lyase: purB.
* dZDP => dZTP. dZDP + ATP <=> dZTP + ADP (R12853, EC 2.7.4.6). Catalysed by nucleoside-diphosphate kinase: ndk.
* GTP => 3',5'-Cyclic GMP. GTP <=> 3',5'-Cyclic GMP + Diphosphate (R00434, EC 4.6.1.1). Catalysed by adenylate cyclase, class 2: cyaB.
* IDP <=> ITP. ATP + IDP <=> ADP + ITP (R00722, EC 2.7.4.6). Catalysed by nucleoside-diphosphate kinase: ndk.
* ITP => IMP. ITP + H2O <=> IMP + Diphosphate (R00720, EC 3.6.1.66). Catalysed by XTP/dITP diphosphohydrolase: KDQ40_14640.
* ADP-ribose => D-Ribose 5-phosphate. ADP-ribose + H2O <=> AMP + D-Ribose 5-phosphate (R01054, EC 3.6.1.13, 3.6.1.-). Catalysed by ADP-ribose diphosphatase: KDQ40_11030, KDQ40_00150.
* alpha-D-Ribose 1-phosphate <=> D-Ribose 5-phosphate (R01057, EC 5.4.2.2, 5.4.2.7). Catalysed by phosphomannomutase / phosphoglucomutase: glmM (KDQ40_14500); phosphopentomutase: KDQ40_07555.
* XTP => Xanthosine 5'-phosphate. XTP + H2O <=> Xanthosine 5'-phosphate + Diphosphate (R02720, EC 3.6.1.66). Catalysed by XTP/dITP diphosphohydrolase: KDQ40_14640.
* dIDP <=> dITP. ATP + dIDP <=> ADP + dITP (R03530, EC 2.7.4.6). Catalysed by nucleoside-diphosphate kinase: ndk.
* dITP => 2'-Deoxyinosine 5'-phosphate. dITP + H2O <=> 2'-Deoxyinosine 5'-phosphate + Diphosphate (R03531, EC 3.6.1.66). Catalysed by XTP/dITP diphosphohydrolase: KDQ40_14640.
* 2',3'-Cyclic AMP => 3'-AMP. 2',3'-Cyclic AMP + H2O <=> 3'-AMP (R03537, EC 3.1.4.16). Catalysed by 2',3'-cyclic-nucleotide 2'-phosphodiesterase / 3'-nucleotidase: KDQ40_08375.
* 3'-AMP => Adenosine. 3'-AMP + H2O <=> Adenosine + Orthophosphate (R01562, EC 3.1.3.6). Catalysed by 2',3'-cyclic-nucleotide 2'-phosphodiesterase / 3'-nucleotidase: KDQ40_08375; 5'/3'-nucleotidase: surE.
* 2',3'-Cyclic GMP => Guanosine 3'-phosphate. 2',3'-Cyclic GMP + H2O <=> Guanosine 3'-phosphate (R05135, EC 3.1.4.16). Catalysed by 2',3'-cyclic-nucleotide 2'-phosphodiesterase / 3'-nucleotidase: KDQ40_08375.
* Guanosine 3'-phosphate => Guanosine. Guanosine 3'-phosphate + H2O <=> Guanosine + Orthophosphate (R02148, EC 3.1.3.6). Catalysed by 2',3'-cyclic-nucleotide 2'-phosphodiesterase / 3'-nucleotidase: KDQ40_08375; 5'/3'-nucleotidase: surE.
* Adenylyl sulfate => P1,P4-Bis(5'-adenosyl)tetraphosphate. Adenylyl sulfate + ATP <=> Sulfate + P1,P4-Bis(5'-adenosyl)tetraphosphate (R01618, EC 2.7.7.53). Catalysed by ATP adenylyltransferase: KDQ40_10275.

Modules complete in this genome:
* De novo purine biosynthesis, PRPP + glutamine => IMP (M00048)
* Adenine ribonucleotide biosynthesis, IMP => ADP,ATP (M00049)
* PRPP biosynthesis, ribose-5P => PRPP (M00005)
